Organism: Desulfotomaculum copahuensis. Proteins placed by automatic annotation (unreviewed entries).

Sub-pathway: 1-deoxy-D-xylulose 5-phosphate from D-glyceraldehyde 3-phosphate and pyruvate
Step 1 of 1: 1-deoxy-D-xylulose-5-phosphate synthase (EC 2.2.1.7). Genes: dxs (A6M21_03660, A0A1B7LIX1)
  D-glyceraldehyde 3-phosphate + pyruvate + H(+) = 1-deoxy-D-xylulose 5-phosphate + CO2 [RHEA:12605]

Pathway: 1-deoxy-D-xylulose 5-phosphate biosynthesis (metabolic intermediate biosynthesis) in Desulfotomaculum copahuensis.
